RNA processing > RNA 3'-end processing > mRNA polyadenylation > Cleavage and Polyadenylation Specificity Factor (CPSF) complex > component CPSF160/Yhh1
Utricularia gibba, MapMan bin assignment (PLAZA 5.0)

Identifier: 16.3.1.2.1
Parent bin: RNA processing > RNA 3'-end processing > mRNA polyadenylation > Cleavage and Polyadenylation Specificity Factor (CPSF) complex

Genes assigned to this bin (1):
- unitig_0.g469
